Propanoate degradation in Nostocoides jenkinsii Ben 74

Class: Organic acid metabolism. Proteins placed by automatic annotation (unreviewed entries).

Member: aconitate hydratase (EC 4.2.1.3). Genes: acnA (BN13_130052, A0A077M7V1)
  citrate = D-threo-isocitrate [RHEA:10336]
Member: 3-isopropylmalate dehydratase (EC 4.2.1.33). Genes: leuC (BN13_100003, A0A077M473)
  (2R,3S)-3-isopropylmalate = (2S)-2-isopropylmalate [RHEA:32287]
